EMBL GEMs Marmoricola aequoreus NRRL B 24464: Lysine metabolism
Organism: Marmoricola aequoreus NRRL B 24464
6 reactions and 6 genes.
The model file names no subsystems; reactions are grouped by the subsystem or pathway that their identifiers have in BiGG, VMH, KEGG or MetaCyc, so a group may be only a fragment of its pathway.

1. Lysine oxygenase (LYSMO), EC 1.13.12.2
   L-Lysine + O2 => CO2 + H+ + H2O + 5-Aminopentanamide  (cytosol)

2. APENTAMAH, EC 3.5.1.30
   H2O + 5-Aminopentanamide => 5-Aminopentanoate + Ammonia  (cytosol)
   Genes: WP_051706194.1

3. 5-aminopentanoate:2-oxoglutarate aminotransferase (APTNAT), EC 2.6.1.48
   2-Oxoglutarate + 5-Aminopentanoate <=> L-Glutamate + 5-Oxopentanoate  (cytosol)
   Genes: WP_030483362.1

4. Glutarate-semialdehyde:NAD+ oxidoreductase (OXPTNDH), EC 1.2.1.20
   H2O + NAD+ + 5-Oxopentanoate => 2 H+ + NADH + Glutarate  (cytosol)
   Genes: WP_030482408.1 or WP_030484001.1 or WP_030484499.1

5. Glutaryl-CoA synthetase (GLCOAS), EC 6.2.1.6
   ATP + CoA + Glutarate => ADP + Phosphate + Glutaryl-CoA  (cytosol)

6. Glutaryl-CoA dehydrogenase (citosol) (GLUTCOADHc), EC 1.3.99.7
   FAD + H+ + Glutaryl-CoA => Crotonoyl-CoA + CO2 + FADH2  (cytosol)
   Genes: WP_084597285.1